# Sulfur metabolism - Chromobacterium violaceum
KEGG pathway cvi00920
Organism: Chromobacterium violaceum (Prokaryotes > Bacteria > Betaproteobacteria > Chromobacterium)
Projected from a reference pathway through KEGG orthologs, so not all of it need apply to this organism.
Class: Metabolism > Energy metabolism

Sulfur is an essential element for life and the metabolism of organic sulfur compounds plays an important role in the global sulfur cycle. Sulfur occurs in various oxidation states ranging from +6 in sulfate to -2 in sulfide (H2S). Sulfate reduction can occur in both an energy consuming assimilatory pathway and an energy producing dissimilatory pathway. The assimilatory pathway, which is found in a wide range of organisms, produces reduced sulfur compounds for the biosynthesis of S-containing amino acids and does not lead to direct excretion of sulfide. In the dissimilatory pathway, which is restricted to obligatory anaerobic bacterial and archaeal lineages, sulfate (or sulfur) is the terminal electron acceptor of the respiratory chain producing large quantities of inorganic sulfide. Both pathways start from the activation of sulfate by reaction with ATP to form adenylyl sulfate (APS). In the assimilatory pathway APS is converted to 3'-phosphoadenylyl sulfate (PAPS) and then reduced to sulfite, and sulfite is further reduced to sulfide by the assimilatory sulfite reductase. In the dissimilatory pathway APS is directly reduced to sulfite, and sulfite is further reduced to sulfide by the dissimilatory sulfite reductase. The capacity for oxidation of sulfur is quite widespread among bacteria and archaea, comprising phototrophs and chemolithoautotrophs. The SOX (sulfur-oxidation) system is a well-known sulfur oxidation pathway and is found in both photosynthetic and non-photosynthetic sulfur-oxidizing bacteria. Green sulfur bacteria and purple sulfur bacteria carry out anoxygenic photosynthesis with reduced sulfur compounds such as sulfide and elemental sulfur, as well as thiosulfate (in some species with the SOX system), as the electron donor for photoautotrophic growth. In some chemolithoautotrophic sulfur oxidizers (such as Thiobacillus denitrificans), it has been suggested that dissimilatory sulfur reduction enzymes operate in the reverse direction, forming a sulfur oxidation pathway from sulfite to APS and then to sulfate.

Cysteine biosynthesis, serine => cysteine (module M00021, complete in this genome)
Step 1: L-Serine => O-Acetyl-L-serine. L-Serine + Acetyl-CoA <=> O-Acetyl-L-serine + CoA (R00586, EC 2.3.1.30). Catalysed by serine O-acetyltransferase: cysE (CV_0044).
Step 2: O-Acetyl-L-serine + Hydrogen sulfide => L-Cysteine. O-Acetyl-L-serine + Hydrogen sulfide <=> L-Cysteine + Acetate (R00897, EC 2.5.1.47). Catalysed by cysteine synthase: cysK (CV_3561), CV_3597.

Assimilatory sulfate reduction, sulfate => H2S (module M00176, partly present)
Step 1: Sulfate <=> Adenylyl sulfate. ATP + Sulfate <=> Diphosphate + Adenylyl sulfate (R00529, EC 2.7.7.4). Catalysed by sulfate adenylyltransferase subunit 1: cysN (CV_2307); sulfate adenylyltransferase subunit 2: cysD (CV_2306).
Step 2: Adenylyl sulfate => 3'-Phosphoadenylyl sulfate. ATP + Adenylyl sulfate <=> ADP + 3'-Phosphoadenylyl sulfate (R00509, EC 2.7.1.25). Catalysed by adenylylsulfate kinase: cysC (CV_2104).
Step 3: 3'-Phosphoadenylyl sulfate => Sulfite. Thioredoxin + 3'-Phosphoadenylyl sulfate <=> Thioredoxin disulfide + Sulfite + Adenosine 3',5'-bisphosphate (R02021, EC 1.8.4.8). Catalysed by phosphoadenosine phosphosulfate reductase: cysH (CV_3574).
Step 4: Sulfite <=> Hydrogen sulfide. Hydrogen sulfide + 3 NADP+ + 3 H2O <=> Sulfite + 3 NADPH + 3 H+ (R00858, EC 1.8.1.2). Catalysed by sulfite reductase (NADPH) hemoprotein beta-component: cysI (CV_3573).

Dimethylsulfoniopropionate (DMSP) degradation, demethylation pathway, DMSP => methanethiol (module M00990, partly present)
Step 1: S,S-Dimethyl-beta-propiothetin => 3-(Methylthio)propanoate. Reaction R10333. No gene is listed for this step.
Step 2: 3-(Methylthio)propanoate => 3-(Methylthio)propanoyl-CoA. ATP + 3-(Methylthio)propanoate + CoA <=> AMP + Diphosphate + 3-(Methylthio)propanoyl-CoA (R10820, EC 6.2.1.44). Catalysed by 3-(methylthio)propionyl---CoA ligase: alkK (CV_0898).
Step 3: 3-(Methylthio)propanoyl-CoA => 3-(Methylthio)acryloyl-CoA. 3-(Methylthio)propanoyl-CoA + Acceptor <=> 3-(Methylthio)acryloyl-CoA + Reduced acceptor (R11130, EC 1.3.99.41). Catalysed by 3-(methylsulfanyl)propanoyl-CoA dehydrogenase: CV_3816, CV_1785.
Step 4: 3-(Methylthio)acryloyl-CoA => Methanethiol + Acetaldehyde. Reaction R10936. No gene is listed for this step.

Further reactions
* 3'-Phosphoadenylyl sulfate => Adenylyl sulfate. 3'-Phosphoadenylyl sulfate + H2O <=> Adenylyl sulfate + Orthophosphate (R00508, EC 3.1.3.7). Catalysed by 3'(2'), 5'-bisphosphate nucleotidase: cysQ (CV_1577).
* O-Succinyl-L-homoserine + Hydrogen sulfide => Succinate + L-Homocysteine. O-Succinyl-L-homoserine + Hydrogen sulfide <=> L-Homocysteine + Succinate (R01288, EC 2.5.1.-). Catalysed by O-succinylhomoserine sulfhydrylase: metZ (CV_2725).
* Thiosulfate => Sulfite. Thiosulfate + Cyanide ion <=> Sulfite + Thiocyanate (R01931, EC 2.8.1.1). Catalysed by thiosulfate/3-mercaptopyruvate sulfurtransferase: sseA (CV_4245).
* L-Homoserine => O-Succinyl-L-homoserine. Succinyl-CoA + L-Homoserine <=> CoA + O-Succinyl-L-homoserine (R01777, EC 2.3.1.46). Catalysed by homoserine O-acetyltransferase/O-succinyltransferase: CV_0786.
* Taurine => Sulfite. Taurine + 2-Oxoglutarate + Oxygen <=> Sulfite + Aminoacetaldehyde + Succinate + CO2 (R05320, EC 1.14.11.17). Catalysed by taurine dioxygenase: tauD (CV_2855).

Other genes on the map
* sbp (CV_1832): sulfate transport system sulfate-binding protein [K02048, K23163]
* cysU (CV_1830): sulfate transport system permease protein CysU [K02046]
* cysW (CV_1829): sulfate transport system permease protein CysW [K02047]
* cysA (CV_1828): sulfate transport ATP-binding ABC transporter protein [K02045; EC 7.3.2.3]
* tauA (CV_2858): taurine transport system substrate-binding protein [K15551]
* tauC (CV_2856): taurine transport system permease protein [K15552]
* tauB (CV_2857): taurine ATP-binding component of a transport system [K10831; EC 7.6.2.7]
* CV_2289: probable taurine transport system substrate-binding protein [K15553]
* CV_2291: probable ABC transporter permease protein [K15554]
* CV_2290: probable ABC transporter ATP-binding protein [K15555; EC 7.6.2.14]

Compounds on the reference map, across all species
Acetate; Succinate; 3'-Phosphoadenylyl sulfate; Adenosine 3',5'-bisphosphate; Sulfate; L-Serine; Acetaldehyde; Sulfur; Sulfite; L-Cysteine; L-Homocysteine; Adenylyl sulfate; Taurine; L-Homoserine; Hydrogen sulfide; Thiosulfate; Methanethiol; Dimethyl sulfide; O-Acetyl-L-serine; O-Succinyl-L-homoserine; Trithionate; Tetrathionate; 2-(Methylthio)ethanesulfonate; S,S-Dimethyl-beta-propiothetin; 3-(Methylthio)propanoate; Dimethyl sulfone; Dimethyl sulfoxide; Methanesulfonic acid; Alkanesulfonate; S-Sulfanylglutathione; Polysulfide; 3-(Methylthio)propanoyl-CoA; 3-(Methylthio)acryloyl-CoA

Modules complete in this genome
* Cysteine biosynthesis, serine => cysteine (M00021)
